Lipopolysaccharide Biosynthesis / Recycling in Actibacterium atlanticum 22II S11 z10
Subsystem of EMBL GEMs Actibacterium atlanticum 22II S11 z10, a genome-scale metabolic model of Actibacterium atlanticum 22II S11 z10. It holds 11 reactions and 9 genes.
The model file names no subsystems; reactions are grouped by the subsystem or pathway that their identifiers have in BiGG, VMH, KEGG or MetaCyc, so a group may be only a fragment of its pathway.

- D-Arabinose 5-phosphate + H2O + Phosphoenolpyruvate → 3-Deoxy-D-manno-octulosonate 8-phosphate + Phosphate in the cytosol. 3-deoxy -D-manno-octulosonic -acid 8-phosphate synthase (EC 2.5.1.55), encoded by WP_035251389.1.
- H2O + 3-Deoxy-D-manno-octulosonate 8-phosphate → 3-Deoxy-D-manno-2-octulosonate + Phosphate in the cytosol. 3-deoxy-manno-octulosonate-8-phosphatase (EC 3.1.3.45), no gene assigned.
- CTP + 3-Deoxy-D-manno-2-octulosonate → CMP-3-deoxy-D-manno-octulosonate + Diphosphate in the cytosol. 3-deoxy-manno-octulosonate cytidylyltransferase (EC 2.7.7.38), encoded by WP_035249396.1.
- CMP-3-deoxy-D-manno-octulosonate + 2,3,2'3'-Tetrakis(beta-hydroxymyristoyl)-D-glucosaminyl-1,6-beta-D-glucosamine 1,4'-bisphosphate → CMP + H+ + KDO-lipid IV(A) in the cytosol. 3-deoxy-D-manno-octulosonic acid transferase (EC 2.4.99.12), encoded by WP_051598177.1.
- CMP-3-deoxy-D-manno-octulosonate + KDO-lipid IV(A) → CMP + H+ + KDO(2)-lipid IV(A) in the cytosol. 3-deoxy-D-manno-octulosonic acid transferase (EC 2.4.99.13), encoded by WP_051598177.1.
- (R)-3-Hydroxytetradecanoyl-[acyl-carrier protein] + UDP-N-acetyl-D-glucosamine ⇌ Acyl carrier protein + UDP-3-O-(3-hydroxytetradecanoyl)-N-acetylglucosamine in the cytosol. UDP-N-acetylglucosamine acyltransferase (EC 2.3.1.129), encoded by WP_035247483.1 or (WP_035247318.1 and WP_035247483.1).
- H2O + UDP-3-O-(3-hydroxytetradecanoyl)-N-acetylglucosamine → Acetate + UDP-3-O-(3-hydroxytetradecanoyl)-D-glucosamine in the cytosol. UDP-3-O-acetylglucosamine deacetylase (EC 3.5.1.108), encoded by WP_035246552.1.
- (R)-3-Hydroxytetradecanoyl-[acyl-carrier protein] + UDP-3-O-(3-hydroxytetradecanoyl)-D-glucosamine → Acyl carrier protein + H+ + UDP-2,3-bis(3-hydroxytetradecanoyl)glucosamine in the cytosol. UDP-3-O-(3-hydroxymyristoyl)glucosamine acyltransferase (EC 2.3.1.191), encoded by WP_035247431.1.
- 2,3-Bis(3-hydroxytetradecanoyl)-beta-D-glucosaminyl 1-phosphate + UDP-2,3-bis(3-hydroxytetradecanoyl)glucosamine → H+ + Lipid A Disaccharide + UDP in the cytosol. Lipid A disaccaride synthase (EC 2.4.1.182), encoded by WP_051597892.1.
- ATP + Lipid A Disaccharide → ADP + H+ + 2,3,2'3'-Tetrakis(beta-hydroxymyristoyl)-D-glucosaminyl-1,6-beta-D-glucosamine 1,4'-bisphosphate in the cytosol. Tetraacyldisaccharide 4'kinase (EC 2.7.1.130), encoded by WP_035250132.1.
- H2O + UDP-2,3-bis(3-hydroxytetradecanoyl)glucosamine → 2 H+ + 2,3-Bis(3-hydroxytetradecanoyl)-beta-D-glucosaminyl 1-phosphate + UMP in the cytosol. UDP-sugar hydrolase (EC 3.6.1.54), no gene assigned.

Genes: WP_035249396.1, WP_035251389.1, WP_051597892.1, WP_051598177.1, WP_035250132.1, WP_035247431.1, WP_035247483.1, WP_035247318.1, WP_035246552.1